ecHumanGEM_batch (ecModels, model): Fatty acid biosynthesis (even-chain)
Organism: Homo sapiens
47 reactions and 5 genes.

1. (arm)
   acetyl-[ACP] + H+ + malonyl-[ACP] => pmet_HMR_2152  (cytosol)
   Genes: OXSM or FASN

2. (No1)
   pmet_HMR_2152 + 5.0413e-07 prot_Q9NWU1 => [ACP] + acetoacetyl-[ACP] + CO2  (cytosol)
   Genes: OXSM

3. (No1)
   acetoacetyl-[ACP] + H+ + NADPH + 3.8052e-06 prot_P49327 => (R)-3-hydroxybutanoyl-[ACP] + NADP+  (cytosol)
   Genes: FASN

4. (No1)
   (R)-3-hydroxybutanoyl-[ACP] + 6.6138e-11 prot_P49327 => but-2-enoyl-[ACP] + H2O  (cytosol)
   Genes: FASN

5. (arm)
   but-2-enoyl-[ACP] + H+ + NADPH => pmet_HMR_2155  (cytosol)
   Genes: PECR or MECR or FASN

6. (No1)
   0.0016244 prot_Q9BY49 + pmet_HMR_2155 => butyryl-[ACP] + NADP+  (cytosol)
   Genes: PECR

7. (arm)
   butyryl-[ACP] + H+ + malonyl-[ACP] => pmet_HMR_2156  (cytosol)
   Genes: OXSM or FASN

8. (No1)
   5.0413e-07 prot_Q9NWU1 + pmet_HMR_2156 => [ACP] + 3-oxohexanoyl-[ACP] + CO2  (cytosol)
   Genes: OXSM

9. (No1)
   3-oxohexanoyl-[ACP] + H+ + NADPH + 3.8052e-06 prot_P49327 => D-3-hydroxyhexanoyl-[ACP] + NADP+  (cytosol)
   Genes: FASN

10. (No1)
   D-3-hydroxyhexanoyl-[ACP] + 6.6138e-11 prot_P49327 => (2E)-hexenoyl-[ACP] + H2O  (cytosol)
   Genes: FASN

11. (No1)
   (2E)-hexenoyl-[ACP] + H+ + NADPH + 3.8052e-06 prot_P49327 => hexanoyl-[ACP] + NADP+  (cytosol)
   Genes: FASN

12. (arm)
   H+ + hexanoyl-[ACP] + malonyl-[ACP] => pmet_HMR_2160  (cytosol)
   Genes: OXSM or FASN

13. (No1)
   5.0413e-07 prot_Q9NWU1 + pmet_HMR_2160 => [ACP] + 3-oxooctanoyl-[ACP] + CO2  (cytosol)
   Genes: OXSM

14. (No1)
   3-oxooctanoyl-[ACP] + H+ + NADPH + 3.8052e-06 prot_P49327 => (R)-3-hydroxyoctanoyl-[ACP] + NADP+  (cytosol)
   Genes: FASN

15. (No1)
   (R)-3-hydroxyoctanoyl-[ACP] + 6.6138e-11 prot_P49327 => (2E)-octenoyl-[ACP] + H2O  (cytosol)
   Genes: FASN

16. (No1)
   (2E)-octenoyl-[ACP] + H+ + NADPH + 3.8052e-06 prot_P49327 => NADP+ + octanoyl-[ACP]  (cytosol)
   Genes: FASN

17. (arm)
   H+ + malonyl-[ACP] + octanoyl-[ACP] => pmet_HMR_2164  (cytosol)
   Genes: OXSM or FASN

18. (No1)
   5.0413e-07 prot_Q9NWU1 + pmet_HMR_2164 => [ACP] + 3-oxodecanoyl-[ACP] + CO2  (cytosol)
   Genes: OXSM

19. (No1)
   3-oxodecanoyl-[ACP] + H+ + NADPH + 3.8052e-06 prot_P49327 => (R)-3-hydroxydecanoyl-[ACP] + NADP+  (cytosol)
   Genes: FASN

20. (No1)
   (R)-3-hydroxydecanoyl-[ACP] + 6.6138e-11 prot_P49327 => (2E)-decenoyl-[ACP] + H2O  (cytosol)
   Genes: FASN

21. (No1)
   (2E)-decenoyl-[ACP] + H+ + NADPH + 3.8052e-06 prot_P49327 => decanoyl-[ACP] + NADP+  (cytosol)
   Genes: FASN

22. (arm)
   decanoyl-[ACP] + H+ + malonyl-[ACP] => pmet_HMR_2168  (cytosol)
   Genes: OXSM or FASN

23. (No1)
   5.0413e-07 prot_Q9NWU1 + pmet_HMR_2168 => [ACP] + 3-oxododecanoyl-[ACP] + CO2  (cytosol)
   Genes: OXSM

24. (No1)
   3-oxododecanoyl-[ACP] + H+ + NADPH + 3.8052e-06 prot_P49327 => D-3-hydroxydodecanoyl-[ACP] + NADP+  (cytosol)
   Genes: FASN

25. (No1)
   D-3-hydroxydodecanoyl-[ACP] + 6.6138e-11 prot_P49327 => (2E)-dodecenoyl-[ACP] + H2O  (cytosol)
   Genes: FASN

26. (No1)
   (2E)-dodecenoyl-[ACP] + H+ + NADPH + 3.8052e-06 prot_P49327 => dodecanoyl-[ACP] + NADP+  (cytosol)
   Genes: FASN

27. (arm)
   dodecanoyl-[ACP] + H+ + malonyl-[ACP] => pmet_HMR_2173  (cytosol)
   Genes: OXSM or FASN

28. (No1)
   5.0413e-07 prot_Q9NWU1 + pmet_HMR_2173 => [ACP] + 3-oxotetradecanoyl-[ACP] + CO2  (cytosol)
   Genes: OXSM

29. (No1)
   3-oxotetradecanoyl-[ACP] + H+ + NADPH + 3.8052e-06 prot_P49327 => HMA + NADP+  (cytosol)
   Genes: FASN

30. (No1)
   HMA + 6.6138e-11 prot_P49327 => (2E)-tetradecenoyl-[ACP] + H2O  (cytosol)
   Genes: FASN

31. (No1)
   (2E)-tetradecenoyl-[ACP] + H+ + NADPH + 3.8052e-06 prot_P49327 => NADP+ + tetradecanoyl-[ACP]  (cytosol)
   Genes: FASN

32. (arm)
   H+ + malonyl-[ACP] + tetradecanoyl-[ACP] => pmet_HMR_2178  (cytosol)
   Genes: OXSM or FASN

33. (No1)
   5.0413e-07 prot_Q9NWU1 + pmet_HMR_2178 => [ACP] + 3-oxohexadecanoyl-[ACP] + CO2  (cytosol)
   Genes: OXSM

34. (No1)
   3-oxohexadecanoyl-[ACP] + H+ + NADPH + 3.8052e-06 prot_P49327 => (R)-3-hydroxypalmitoyl-[ACP] + NADP+  (cytosol)
   Genes: FASN

35. (No1)
   (R)-3-hydroxypalmitoyl-[ACP] + 6.6138e-11 prot_P49327 => (2E)-hexadecenoyl-[ACP] + H2O  (cytosol)
   Genes: FASN

36. (No1)
   (2E)-hexadecenoyl-[ACP] + H+ + NADPH + 3.8052e-06 prot_P49327 => hexadecanoyl-[ACP] + NADP+  (cytosol)
   Genes: FASN

37. (No2)
   6.6138e-11 prot_P49327 + pmet_HMR_2178 => [ACP] + 3-oxohexadecanoyl-[ACP] + CO2  (cytosol)
   Genes: FASN

38. (No2)
   6.6138e-11 prot_P49327 + pmet_HMR_2173 => [ACP] + 3-oxotetradecanoyl-[ACP] + CO2  (cytosol)
   Genes: FASN

39. (No2)
   6.6138e-11 prot_P49327 + pmet_HMR_2168 => [ACP] + 3-oxododecanoyl-[ACP] + CO2  (cytosol)
   Genes: FASN

40. (No2)
   6.6138e-11 prot_P49327 + pmet_HMR_2164 => [ACP] + 3-oxodecanoyl-[ACP] + CO2  (cytosol)
   Genes: FASN

41. (No2)
   6.6138e-11 prot_P49327 + pmet_HMR_2160 => [ACP] + 3-oxooctanoyl-[ACP] + CO2  (cytosol)
   Genes: FASN

42. (No2)
   6.6138e-11 prot_P49327 + pmet_HMR_2156 => [ACP] + 3-oxohexanoyl-[ACP] + CO2  (cytosol)
   Genes: FASN

43. (No2)
   0.0016244 prot_Q9BV79 + pmet_HMR_2155 => butyryl-[ACP] + NADP+  (cytosol)
   Genes: MECR

44. (No3)
   3.8052e-06 prot_P49327 + pmet_HMR_2155 => butyryl-[ACP] + NADP+  (cytosol)
   Genes: FASN

45. (No2)
   pmet_HMR_2152 + 6.6138e-11 prot_P49327 => [ACP] + acetoacetyl-[ACP] + CO2  (cytosol)
   Genes: FASN

46. (No1)
   acetyl-CoA + ATP + HCO3- + 2.354e-05 prot_O00763 => ADP + H+ + malonyl-CoA + Pi  (cytosol)
   Genes: ACACB

47. (No1)
   acetyl-CoA [mitochondria] + ATP [mitochondria] + HCO3- [mitochondria] + 2.354e-05 prot_O00763 [cytosol] => ADP [mitochondria] + H+ [mitochondria] + malonyl-CoA [mitochondria] + Pi [mitochondria]
   Genes: ACACB

Genes: OXSM, FASN, PECR, MECR, ACACB